Ligand: NLGN3
Organism: Ovis aries

Receptors in cell-cell communication lists:
1. NRXN1: listed by ConnectomeDB2025; inferred from the human pair; PMID 8576240
2. NRXN2: listed by ConnectomeDB2025; inferred from the human pair; PMID 8576240
3. NRXN3: listed by ConnectomeDB2025; inferred from the human pair; PMID 8576240
4. PTPRD: listed by ConnectomeDB2025; inferred from the human pair; PMID 33758193